5-phospho-alpha-D-ribose 1-diphosphate biosynthesis in Amycolatopsis acidicola

Class: Metabolic intermediate biosynthesis. Proteins placed by automatic annotation (unreviewed entries).

Sub-pathway: 5-phospho-alpha-D-ribose 1-diphosphate from D-ribose 5-phosphate (route I)
Step 1 of 1: ribose-phosphate diphosphokinase (EC 2.7.6.1). Genes: prs (FPZ12_026035, A0A5N0UX97)
  D-ribose 5-phosphate + ATP = 5-phospho-alpha-D-ribose 1-diphosphate + AMP + H(+) [RHEA:15609]
